One subsystem of Xam_BiGG_full_media (davidoctaviobotero/Xpm_metabolic_model), a genome-scale metabolic model of Xanthomonas phaseoli pv. manihotis str. CIO151: 9 reactions and 18 genes.
The model file names no subsystems; reactions are grouped by the subsystem or pathway that their identifiers have in BiGG, VMH, KEGG or MetaCyc, so a group may be only a fragment of its pathway.

1. Cysteine synthase, thioredoxin, EC 2.5.1.47, 2.5.1.49, 4.2.99.8
   O-Acetyl-L-serine + Reduced thioredoxin + Thiosulfate => L-Cysteine + Oxidized thioredoxin + hso3 + Acetate + 2 H+  (cytosol)
   Genes: 1185660.4.peg.3364 or 1185660.4.peg.3699

2. Alanyl aminopeptidase (cys-gly), EC 3.4.11.1, 3.4.11.2, 3.4.11.23
   L-Cysteine + Glycine <=> H2O + Cys Gly C5H10N2O3S  (cytosol)
   Genes: (1185660.4.peg.3572 or 1185660.4.peg.1672) or 1185660.4.peg.3472 or 1185660.4.peg.3347 or 1185660.4.peg.231 or 1185660.4.peg.3858 or 1185660.4.peg.231

3. Cysteine Desulfhydrase, EC 4.4.1.1, 4.4.1.28, 4.4.1.8
   L-Cysteine + H2O => Pyruvate + Hydrogen sulfide + H+ + Ammonium  (cytosol)
   Genes: 1185660.4.peg.4403 or 1185660.4.peg.3490

4. Cysteine synthase, EC 2.5.1.47, 2.5.1.65
   O-Acetyl-L-serine + Hydrogen sulfide => L-Cysteine + Acetate  (cytosol)
   Genes: 1185660.4.peg.3364 or 1185660.4.peg.3699

5. Sulfite reductase (NADPH2), EC 1.8.1.2
   3 Nicotinamide adenine dinucleotide phosphate - reduced + 4 H+ + hso3 <=> 3 H2O + 3 Nicotinamide adenine dinucleotide phosphate + Hydrogen sulfide  (cytosol)
   Genes: 1185660.4.peg.3355 and 1185660.4.peg.3354

6. 3-mercaptopyruvate sulfurtransferase, EC 2.8.1.2
   Hydrogen cyanide + Mercaptopyruvate <=> Pyruvate + Thiocyanate  (cytosol)
   Genes: 1185660.4.peg.1115

7. Phosphoadenylyl-sulfate reductase (thioredoxin), EC 1.8.4.8
   3'-Phosphoadenylyl sulfate + Reduced thioredoxin => Adenosine 3',5'-bisphosphate + Oxidized thioredoxin + 2 H+ + hso3  (cytosol)
   Genes: unknown gene and 1185660.4.peg.3356

8. 3',5'-bisphosphate nucleotidase, EC 3.1.3.7, 3.1.3.97
   H2O + Adenosine 3',5'-bisphosphate => Phosphate + AMP C10H12N5O7P  (cytosol)
   Genes: 1185660.4.peg.2793 or 1185660.4.peg.2792

9. Sulfate adenyltransferase, EC 2.7.7.4
   H2O + ATP C10H12N5O13P3 + Sulfate + GTP C10H12N5O14P3 => GDP C10H12N5O11P2 + Adenosine 5'-phosphosulfate + Diphosphate + Phosphate  (cytosol)
   Genes: 1185660.4.peg.3353 and 1185660.4.peg.3352

Genes: 1185660.4.peg.3572, 1185660.4.peg.1672, 1185660.4.peg.3472, 1185660.4.peg.3347, 1185660.4.peg.231, 1185660.4.peg.3858, 1185660.4.peg.2793, 1185660.4.peg.2792, 1185660.4.peg.4403, 1185660.4.peg.3490, 1185660.4.peg.3364, 1185660.4.peg.3699, 1185660.4.peg.1115, 1185660.4.peg.3356, 1185660.4.peg.3353, 1185660.4.peg.3352, 1185660.4.peg.3355, 1185660.4.peg.3354

Subsystem: Cysteine Metabolism